Purine and Pyrimidine Biosynthesis in Loktanella tamlensis DSM 26879
Subsystem of EMBL GEMs Loktanella tamlensis DSM 26879, a genome-scale metabolic model of Loktanella tamlensis DSM 26879. It holds 22 reactions and 20 genes.
The model file names no subsystems; reactions are grouped by the subsystem or pathway that their identifiers have in BiGG, VMH, KEGG or MetaCyc, so a group may be only a fragment of its pathway.

reaction | equation | compartment | EC | gene rule | PMID
Adenylosuccinate synthase | L-Aspartate + GTP + IMP => N6-(1,2-Dicarboxyethyl)-AMP + GDP + 2 H+ + Phosphate | cytosol | 6.3.4.4 | WP_090196773.1 | -
Adenylsuccinate lyase | N6-(1,2-Dicarboxyethyl)-AMP <=> AMP + Fumarate | cytosol | 4.3.2.2 | WP_090198873.1 | -
Adenylosuccinate lyase | (S)-2-[5-Amino-1-(5-phospho-D-ribosyl)imidazole-4-carboxamido]succinate <=> 5-Amino-1-(5-Phospho-D-ribosyl)imidazole-4-carboxamide + Fumarate | cytosol | 4.3.2.2 | WP_090198873.1 | -
Phosphoribosylaminoimidazolecarboxamide formyltransferase | 10-Formyltetrahydrofolate + 5-Amino-1-(5-Phospho-D-ribosyl)imidazole-4-carboxamide <=> 5-Formamido-1-(5-phospho-D-ribosyl)imidazole-4-carboxamide + 5,6,7,8-Tetrahydrofolate | cytosol | 2.1.2.3 | WP_090201370.1 | -
IMP cyclohydrolase | H2O + IMP <=> 5-Formamido-1-(5-phospho-D-ribosyl)imidazole-4-carboxamide | cytosol | 3.5.4.10 | WP_090201370.1 | -
Phosphoribosylglycinamide formyltransferase | 10-Formyltetrahydrofolate + N1-(5-Phospho-D-ribosyl)glycinamide <=> N2-Formyl-N1-(5-phospho-D-ribosyl)glycinamide + H+ + 5,6,7,8-Tetrahydrofolate | cytosol | 2.1.2.2 | WP_090197649.1 | -
Phosphoribosylformylglycinamidine synthase | ATP + N2-Formyl-N1-(5-phospho-D-ribosyl)glycinamide + L-Glutamine + H2O => ADP + 2-(Formamido)-N1-(5-phospho-D-ribosyl)acetamidine + L-Glutamate + H+ + Phosphate | cytosol | 6.3.5.3 | WP_090197433.1 | -
Phosphoribosylaminoimidazole synthase | ATP + 2-(Formamido)-N1-(5-phospho-D-ribosyl)acetamidine => ADP + 5-amino-1-(5-phospho-D-ribosyl)imidazole + 2 H+ + Phosphate | cytosol | 6.3.3.1 | WP_090200407.1 | -
Phosphoribosylaminoimidazole carboxylase | 5-amino-1-(5-phospho-D-ribosyl)imidazole + ATP + Bicarbonate => 5-phosphoribosyl-5-carboxyaminoimidazole + ADP + H+ + Phosphate | cytosol | 6.3.4.18 | WP_090195529.1 | -
Phosphoribosylaminoimidazole carboxylase (mutase rxn) | 5-amino-1-(5-phospho-D-ribosyl)imidazole-4-carboxylate <=> 5-phosphoribosyl-5-carboxyaminoimidazole | cytosol | 5.4.99.18 | WP_090195526.1 | -
Aspartate carbamoyltransferase | L-Aspartate + Carbamoyl phosphate => N-Carbamoyl-L-aspartate + H+ + Phosphate | cytosol | 2.1.3.2 | WP_090201643.1 | -
Dihydroorotase | (S)-Dihydroorotate + H2O <=> N-Carbamoyl-L-aspartate + H+ | cytosol | 3.5.2.3 | WP_090197213.1 or WP_090201646.1 | -
CTP synthase (glutamine) | ATP + L-Glutamine + H2O + UTP => ADP + CTP + L-Glutamate + 2 H+ + Phosphate | cytosol | 6.3.4.2 | WP_090196760.1 | -
Dihydoorotic acid dehydrogenase  irreversible | (S)-Dihydroorotate + O2 => Hydrogen peroxide + Orotate | cytosol | 1.3.99.11 | - | -
Orotate phosphoribosyltransferase | Orotidine 5'-phosphate + Diphosphate <=> Orotate + 5-Phospho-alpha-D-ribose 1-diphosphate | cytosol | 2.4.2.10 | WP_090197210.1 | -
Glutamine phosphoribosyldiphosphate amidotransferase | L-Glutamine + H2O + 5-Phospho-alpha-D-ribose 1-diphosphate => L-Glutamate + Diphosphate + 5-Phospho-beta-D-ribosylamine | cytosol | 2.4.2.14 | WP_090197189.1 | -
Phosphoribosylglycinamide synthase | ATP + Glycine + 5-Phospho-beta-D-ribosylamine <=> ADP + N1-(5-Phospho-D-ribosyl)glycinamide + H+ + Phosphate | cytosol | 6.3.4.13 | WP_090196955.1 or WP_090200407.1 | -
IMP dehydrogenase | H2O + IMP + Nicotinamide adenine dinucleotide => H+ + Nicotinamide adenine dinucleotide - reduced + Xanthosine 5'-phosphate | cytosol | 1.1.1.205 | WP_090197582.1 | -
GMP synthase | ATP + Ammonium + Xanthosine 5'-phosphate => AMP + GMP + 2 H+ + Diphosphate | cytosol | 6.3.5.2 | WP_090196744.1 | -
GMP synthase | ATP + L-Glutamine + H2O + Xanthosine 5'-phosphate => AMP + L-Glutamate + GMP + 2 H+ + Diphosphate | cytosol | 6.3.5.2 | WP_090196744.1 or WP_090200453.1 | -
Orotidine-5'-phosphate decarboxylase | H+ + Orotidine 5'-phosphate => CO2 + UMP | cytosol | 4.1.1.23 | WP_090200649.1 | -
Phosphoribosylaminoimidazolesuccinocarboxamide synthase | 5-amino-1-(5-phospho-D-ribosyl)imidazole-4-carboxylate + L-Aspartate + ATP => (S)-2-[5-Amino-1-(5-phospho-D-ribosyl)imidazole-4-carboxamido]succinate + ADP + H+ + Phosphate | cytosol | 6.3.2.6 | WP_090197693.1 | -

Genes: WP_090198873.1, WP_090196773.1, WP_090201370.1, WP_090195529.1, WP_090195526.1, WP_090201643.1, WP_090196760.1, WP_090197213.1, WP_090201646.1, WP_090197649.1, WP_090197189.1, WP_090196744.1, WP_090200453.1, WP_090197582.1, WP_090200649.1, WP_090197210.1, WP_090196955.1, WP_090200407.1, WP_090197693.1, WP_090197433.1